CTP biosynthesis via salvage pathway in Chrysolophus pictus

Class: Pyrimidine metabolism. Proteins placed by automatic annotation (unreviewed entries).

Sub-pathway: CTP from cytidine
Step 1 of 3: uridine/cytidine kinase (EC 2.7.1.48). Genes: ENSCPIG00010002430.1 (A0A8C3L1R0), ENSCPIG00010011265.1 (A0A8C3LSI7), ENSCPIG00010004272.1 (A0A8C3PXA8)
  uridine + ATP = UMP + ADP + H(+) [RHEA:16825]
  cytidine + ATP = CMP + ADP + H(+) [RHEA:24674]
Step 1 of 3: uridine/cytidine kinase (EC 2.7.1.48). Genes: ENSCPIG00010011265.1 (A0A8C3Q0Z1)
  cytidine + ATP = CMP + ADP + H(+) [RHEA:24674]
  uridine + ATP = UMP + ADP + H(+) [RHEA:16825]
